Phenylalanine metabolism - Natronobacterium gregoryi
KEGG pathway nge00360
Organism: Natronobacterium gregoryi (Prokaryotes > Archaea > Methanobacteriota > Natronobacterium)
Derived from the reference map by orthology, which does not show that the pathway is active here.
Class: Metabolism > Amino acid metabolism

Reactions
Phenylacetic acid => Phenylacetyl-CoA. ATP + Phenylacetic acid + CoA <=> AMP + Diphosphate + Phenylacetyl-CoA (R02539, EC 6.2.1.30). Catalysed by phenylacetate-CoA ligase: Natgr_1236.
Phenylacetyl-CoA => 2-(1,2-Epoxy-1,2-dihydrophenyl)acetyl-CoA. Phenylacetyl-CoA + Oxygen + NADPH + H+ <=> 2-(1,2-Epoxy-1,2-dihydrophenyl)acetyl-CoA + H2O + NADP+ (R09838, EC 1.14.13.149). Catalysed by ring-1,2-phenylacetyl-CoA epoxidase subunit PaaA: Natgr_1244; ring-1,2-phenylacetyl-CoA epoxidase subunit PaaB: Natgr_1245; ring-1,2-phenylacetyl-CoA epoxidase subunit PaaC: Natgr_1246.
(3S)-3-Hydroxyadipyl-CoA => 3-Oxoadipyl-CoA. (3S)-3-Hydroxyadipyl-CoA + NAD+ <=> 3-Oxoadipyl-CoA + NADH + H+ (R06941, EC 1.1.1.157). Catalysed by 3-hydroxybutyryl-CoA dehydrogenase: Natgr_1257, Natgr_1582.
Phenylacetyl-CoA => Phenylacetic acid. Phenylacetyl-CoA + H2O <=> Phenylacetic acid + CoA (R09840, EC 3.1.2.-). Catalysed by acyl-CoA thioesterase: Natgr_1242.
Phenylpyruvate <=> L-Phenylalanine. L-Phenylalanine + 2-Oxoglutarate <=> Phenylpyruvate + L-Glutamate (R00694, EC 2.6.1.1, 2.6.1.9). Catalysed by aspartate aminotransferase: Natgr_0871, Natgr_2941; histidinol-phosphate aminotransferase: Natgr_3600.
2-Phenylacetamide => Phenylacetic acid. 2-Phenylacetamide + H2O <=> Phenylacetic acid + Ammonia (R02540, EC 3.5.1.4). Catalysed by amidase: Natgr_3164.
L-Phenylalanine => 2-Phenylacetamide. L-Phenylalanine + Oxygen <=> 2-Phenylacetamide + CO2 (R00698, EC 1.11.1.21). Catalysed by catalase-peroxidase: Natgr_0484.
Phenethylamine <=> Phenylacetaldehyde. Phenethylamine + Oxygen + H2O <=> Phenylacetaldehyde + Ammonia + Hydrogen peroxide (R02613, EC 1.4.3.4). Catalysed by monoamine oxidase: Natgr_0788.

Other genes on the map
Natgr_3616: amidase, Asp-tRNAAsn/Glu-tRNAGln amidotransferase
